Organism: Durio zibethinus
Source: MapMan bin assignment (PLAZA 5.0)

Genes assigned to this bin (3):
- Duzib138G0322
- Duzib211G0323
- Duzib211G0511

MapMan bin: Coenzyme metabolism > thiamine pyrophosphate biosynthesis > thiamine diphosphokinase
Identifier: 7.2.3
Parent bin: Coenzyme metabolism > thiamine pyrophosphate biosynthesis
